Pathway: Sulfur metabolism - Erysipelothrix inopinata
KEGG pathway eio00920
Organism: Erysipelothrix inopinata (Prokaryotes > Bacteria > other Bacillota > Erysipelothrix)
Genes are placed on KEGG's reference pathway by orthology. The organism may not use every step.
Class: Metabolism > Energy metabolism

## Reactions
- L-Serine => O-Acetyl-L-serine. L-Serine + Acetyl-CoA <=> O-Acetyl-L-serine + CoA (R00586, EC 2.3.1.30). Catalysed by serine O-acetyltransferase: H9L01_04220.
- 3'-Phosphoadenylyl sulfate => Adenylyl sulfate. 3'-Phosphoadenylyl sulfate + H2O <=> Adenylyl sulfate + Orthophosphate (R00508, EC 3.1.3.7). Catalysed by bifunctional oligoribonuclease and PAP phosphatase NrnA: H9L01_08420.
- Alkanesulfonate => Sulfite. Alkanesulfonate + Reduced FMN + Oxygen <=> Aldehyde + FMN + Sulfite + H2O (R07210, EC 1.14.14.5). Catalysed by FMN reductase: H9L01_03690, H9L01_09180.
- Methanesulfonic acid => Sulfite. Methanesulfonic acid + Reduced FMN + Oxygen <=> FMN + Sulfite + H2O + Formaldehyde (R10206, EC 1.14.14.34, 1.14.14.5). Catalysed by FMN reductase: H9L01_03690, H9L01_09180.
